A KEGG organism pathway
Organism: Klebsiella michiganensis E718 (Prokaryotes > Bacteria > Enterobacteria > Klebsiella)
Derived from the reference map by orthology, which does not show that the pathway is active here.

[Reaction sequence 1]
Step 1: Chorismate <=> Isochorismate (R01717, EC 5.4.4.2). Catalysed by isochorismate synthase: A225_1608; menaquinone-specific isochorismate synthase: A225_4157.
Step 2: Isochorismate => 2-Succinyl-5-enolpyruvyl-6-hydroxy-3-cyclohexene-1-carboxylate. Isochorismate + 2-Oxoglutarate <=> 2-Succinyl-5-enolpyruvyl-6-hydroxy-3-cyclohexene-1-carboxylate + CO2 (R08165, EC 2.2.1.9). Catalysed by 2-succinyl-5-enolpyruvyl-6-hydroxy-3-cyclohexene-1-carboxylate synthase: A225_4156.
Step 3: 2-Succinyl-5-enolpyruvyl-6-hydroxy-3-cyclohexene-1-carboxylate => (1R,6R)-6-Hydroxy-2-succinylcyclohexa-2,4-diene-1-carboxylate. 2-Succinyl-5-enolpyruvyl-6-hydroxy-3-cyclohexene-1-carboxylate <=> (1R,6R)-6-Hydroxy-2-succinylcyclohexa-2,4-diene-1-carboxylate + Pyruvate (R08166, EC 4.2.99.20). Catalysed by 2-succinyl-6-hydroxy-2,4-cyclohexadiene-1-carboxylate synthase: A225_4155.
Step 4: (1R,6R)-6-Hydroxy-2-succinylcyclohexa-2,4-diene-1-carboxylate => 2-Succinylbenzoate. 2-Succinylbenzoate + H2O <=> (1R,6R)-6-Hydroxy-2-succinylcyclohexa-2,4-diene-1-carboxylate (R04031, EC 4.2.1.113). Catalysed by o-succinylbenzoate synthase: A225_4153.
Step 5: 2-Succinylbenzoate => 2-Succinylbenzoyl-CoA. ATP + 2-Succinylbenzoate + CoA <=> AMP + Diphosphate + 2-Succinylbenzoyl-CoA (R04030, EC 6.2.1.26). Catalysed by o-succinylbenzoate---CoA ligase: A225_4152.
Step 6: 2-Succinylbenzoyl-CoA <=> 1,4-Dihydroxy-2-naphthoyl-CoA. 2-Succinylbenzoyl-CoA <=> 1,4-Dihydroxy-2-naphthoyl-CoA + H2O (R07263, EC 4.1.3.36). Catalysed by naphthoate synthase: A225_4154.
Step 7: 1,4-Dihydroxy-2-naphthoyl-CoA => 1,4-Dihydroxy-2-naphthoate. 1,4-Dihydroxy-2-naphthoyl-CoA + H2O <=> 1,4-Dihydroxy-2-naphthoate + CoA (R07262, EC 3.1.2.28). Catalysed by 1,4-dihydroxy-2-naphthoyl-CoA hydrolase: A225_3445.
Step 8: 1,4-Dihydroxy-2-naphthoate + all-trans-Polyprenyl diphosphate => Demethylmenaquinol. all-trans-Polyprenyl diphosphate + 1,4-Dihydroxy-2-naphthoate <=> Demethylmenaquinol + Diphosphate + CO2 (R10757, EC 2.5.1.74). Catalysed by 1,4-dihydroxy-2-naphthoate polyprenyltransferase: A225_0092.
Step 9: Demethylmenaquinol => Menaquinol. Demethylmenaquinol + S-Adenosyl-L-methionine <=> Menaquinol + S-Adenosyl-L-homocysteine (R09736, EC 2.1.1.163). Catalysed by demethylmenaquinone methyltransferase / 2-methoxy-6-polyprenyl-1,4-benzoquinol methylase: A225_0204.

[Reaction sequence 2]
Step 1: Chorismate <=> 4-Hydroxybenzoate. 4-Hydroxybenzoate + Pyruvate <=> Chorismate (R01302, EC 4.1.3.40). Catalysed by chorismate lyase: A225_0313.
Step 2: 4-Hydroxybenzoate + all-trans-Polyprenyl diphosphate => 4-Hydroxy-3-polyprenylbenzoate. all-trans-Polyprenyl diphosphate + 4-Hydroxybenzoate <=> 4-Hydroxy-3-polyprenylbenzoate + Diphosphate (R05000, EC 2.5.1.39). Catalysed by 4-hydroxybenzoate polyprenyltransferase: A225_0314.
Step 3: 4-Hydroxy-3-polyprenylbenzoate => 2-Polyprenylphenol. 2-Polyprenylphenol + CO2 <=> 4-Hydroxy-3-polyprenylbenzoate (R04985, EC 4.1.1.98). Catalysed by 4-hydroxy-3-polyprenylbenzoate decarboxylase: A225_0212; flavin prenyltransferase: A225_4211, A225_4651, A225_4909.
Step 4: 2-Polyprenylphenol => 2-Polyprenyl-6-hydroxyphenol. 2-Polyprenylphenol + NADPH + H+ + Oxygen <=> 2-Polyprenyl-6-hydroxyphenol + NADP+ + H2O (R08768, EC 1.14.13.240). Catalysed by 2-polyprenylphenol 6-hydroxylase: A225_4937.
Step 5: 2-Polyprenyl-6-hydroxyphenol => 2-Polyprenyl-6-methoxyphenol. 2-Polyprenyl-6-hydroxyphenol + S-Adenosyl-L-methionine <=> 2-Polyprenyl-6-methoxyphenol + S-Adenosyl-L-homocysteine (R08769, EC 2.1.1.222). Catalysed by 2-polyprenyl-6-hydroxyphenyl methylase / 3-demethylubiquinone-9 3-methyltransferase: A225_4126.
Step 6: 2-Polyprenyl-6-methoxyphenol => 2-Methoxy-6-all-trans-polyprenyl-1,4-benzoquinol. 2-Polyprenyl-6-methoxyphenol + Oxygen <=> 2-Methoxy-6-all-trans-polyprenyl-1,4-benzoquinol + H2O (R12658, EC 1.14.13.-). Catalysed by 2-octaprenyl-6-methoxyphenol hydroxylase: A225_4938.
Step 7: 2-Methoxy-6-all-trans-polyprenyl-1,4-benzoquinol => 5-Methoxy-2-methyl-3-(all-trans-polyprenyl)benzene-1,4-diol. S-Adenosyl-L-methionine + 2-Methoxy-6-all-trans-polyprenyl-1,4-benzoquinol <=> S-Adenosyl-L-homocysteine + 5-Methoxy-2-methyl-3-(all-trans-polyprenyl)benzene-1,4-diol (R09737, EC 2.1.1.201). Catalysed by demethylmenaquinone methyltransferase / 2-methoxy-6-polyprenyl-1,4-benzoquinol methylase: A225_0204.
Step 8: 5-Methoxy-2-methyl-3-(all-trans-polyprenyl)benzene-1,4-diol => 3-Demethylubiquinol. 5-Methoxy-2-methyl-3-(all-trans-polyprenyl)benzene-1,4-diol + Reduced acceptor + Oxygen <=> 3-Demethylubiquinol + Acceptor + H2O (R12067, EC 1.14.99.60). Catalysed by 3-demethoxyubiquinol 3-hydroxylase: A225_1685.
Step 9: 3-Demethylubiquinol => Ubiquinol. S-Adenosyl-L-methionine + 3-Demethylubiquinol <=> S-Adenosyl-L-homocysteine + Ubiquinol (R12657, EC 2.1.1.64). Catalysed by 2-polyprenyl-6-hydroxyphenyl methylase / 3-demethylubiquinone-9 3-methyltransferase: A225_4126.

[Reaction sequence 3]
Step 1: Chorismate <=> 4-Hydroxybenzoate. Reaction R01302 (A225_0313), as in step 1 of reaction sequence 2.
Step 2: 4-Hydroxybenzoate + all-trans-Polyprenyl diphosphate => 4-Hydroxy-3-polyprenylbenzoate. Reaction R05000 (A225_0314), as in step 2 of reaction sequence 2.
Step 3: 4-Hydroxy-3-polyprenylbenzoate => 2-Polyprenylphenol. Reaction R04985 (A225_0212, A225_4211, A225_4651, A225_4909), as in step 3 of reaction sequence 2.
Step 4: 2-Polyprenylphenol => 2-Polyprenyl-6-hydroxyphenol. 2-Polyprenylphenol + Prephenate + Acceptor <=> 2-Polyprenyl-6-hydroxyphenol + Phenylpyruvate + CO2 + Reduced acceptor (R13439, EC 1.97.1.15). Catalysed by 2-(all-trans-polyprenyl)phenol 6-hydroxylase (prephenate) UbiU: A225_5173; 2-(all-trans-polyprenyl)phenol 6-hydroxylase (prephenate) UbiV: A225_5174.
Step 5: 2-Polyprenyl-6-hydroxyphenol => 2-Polyprenyl-6-methoxyphenol. Reaction R08769 (A225_4126), as in step 5 of reaction sequence 2.
Step 6: 2-Polyprenyl-6-methoxyphenol => 2-Methoxy-6-all-trans-polyprenyl-1,4-benzoquinol. 2-Polyprenyl-6-methoxyphenol + Prephenate + Acceptor <=> 2-Methoxy-6-all-trans-polyprenyl-1,4-benzoquinol + Phenylpyruvate + CO2 + Reduced acceptor (R13440, EC 1.97.1.15). Catalysed by 2-(all-trans-polyprenyl)phenol 6-hydroxylase (prephenate) UbiU: A225_5173; 2-(all-trans-polyprenyl)phenol 6-hydroxylase (prephenate) UbiV: A225_5174.
Step 7: 2-Methoxy-6-all-trans-polyprenyl-1,4-benzoquinol => 5-Methoxy-2-methyl-3-(all-trans-polyprenyl)benzene-1,4-diol. Reaction R09737 (A225_0204), as in step 7 of reaction sequence 2.
Step 8: 5-Methoxy-2-methyl-3-(all-trans-polyprenyl)benzene-1,4-diol => 3-Demethylubiquinol. 5-Methoxy-2-methyl-3-(all-trans-polyprenyl)benzene-1,4-diol + Prephenate + Acceptor <=> 3-Demethylubiquinol + Phenylpyruvate + CO2 + Reduced acceptor (R13441, EC 1.97.1.15). Catalysed by 2-(all-trans-polyprenyl)phenol 6-hydroxylase (prephenate) UbiU: A225_5173; 2-(all-trans-polyprenyl)phenol 6-hydroxylase (prephenate) UbiV: A225_5174.
Step 9: 3-Demethylubiquinol => Ubiquinol. Reaction R12657 (A225_4126), as in step 9 of reaction sequence 2.

[Further reactions]
  Phylloquinone => Phylloquinol. Phylloquinone + NADH + H+ <=> Phylloquinol + NAD+ (R03816, EC 1.6.5.2). Catalysed by NAD(P)H dehydrogenase (quinone): A225_0389, A225_0667; NAD(P)H dehydrogenase (quinone): A225_2242; NAD(P)H dehydrogenase (quinone): A225_0478.
  Links 2-Polyprenyl-3-methyl-6-methoxy-1,4-benzoquinone and 2-Polyprenyl-3-methyl-5-hydroxy-6-methoxy-1,4-benzoquinone. 2-Polyprenyl-3-methyl-6-methoxy-1,4-benzoquinone + Reduced acceptor + Oxygen <=> 2-Polyprenyl-3-methyl-5-hydroxy-6-methoxy-1,4-benzoquinone + Acceptor + H2O (R08775, EC 1.14.13.-). Catalysed by 3-demethoxyubiquinol 3-hydroxylase: A225_1685.
  Menaquinone => Menaquinol. Menaquinone + H+ + NADH <=> Menaquinol + NAD+ (R02964, EC 1.6.5.2). Catalysed by NAD(P)H dehydrogenase (quinone): A225_0389, A225_0667; NAD(P)H dehydrogenase (quinone): A225_2242; NAD(P)H dehydrogenase (quinone): A225_0478.
  2-Polyprenyl-6-methoxyphenol + Oxygen <=> 2-Polyprenyl-6-methoxy-1,4-benzoquinone + H2O (R08773, EC 1.14.13.-). Catalysed by 2-octaprenyl-6-methoxyphenol hydroxylase: A225_4938.
  2-Polyprenyl-6-methoxy-1,4-benzoquinone + S-Adenosyl-L-methionine <=> 2-Polyprenyl-3-methyl-6-methoxy-1,4-benzoquinone + S-Adenosyl-L-homocysteine (R08774). Catalysed by demethylmenaquinone methyltransferase / 2-methoxy-6-polyprenyl-1,4-benzoquinol methylase: A225_0204.

[Other genes on the map]
  A225_5172: Putative lipid carrier protein [K24843]

[Compounds on the reference map, across all species]
L-Tyrosine; 4-Hydroxybenzoate; p-Coumaroyl-CoA; Chorismate; Geranyl diphosphate; Geranylgeranyl diphosphate; Ubiquinol; trans-Cinnamate; Homogentisate; 4-Coumarate; Menaquinone; Isochorismate; 3-(4-Hydroxyphenyl)pyruvate; Phylloquinone; alpha-Tocopherol; gamma-Tocopherol; 2-Succinylbenzoate; 4-Hydroxybenzoyl-CoA; 2-Succinylbenzoyl-CoA; Phylloquinol; 1,4-Dihydroxy-2-naphthoate; (R)-3-(4-Hydroxyphenyl)lactate; 4-(beta-D-Glucosyloxy)benzoate; all-trans-Nonaprenyl diphosphate; Phytyl diphosphate; 2-Polyprenylphenol; (1R,6R)-6-Hydroxy-2-succinylcyclohexa-2,4-diene-1-carboxylate; Menaquinol; all-trans-Polyprenyl diphosphate; 4-Hydroxy-3-polyprenylbenzoate; Vitamin K1 epoxide; Spirodilactone; Geranylhydroquinone; 2-Phytyl-1,4-naphthoquinone; delta-Tocopherol; beta-Tocopherol; alpha-Tocotrienol; beta-Tocotrienol; gamma-Tocotrienol; delta-Tocotrienol; 1,4-Dihydroxy-2-naphthoyl-CoA; 2-Methyl-6-phytylquinol; 2,3-Dimethyl-5-phytylquinol; 2-Succinyl-5-enolpyruvyl-6-hydroxy-3-cyclohexene-1-carboxylate; Plastoquinol-9; Futalosine; Dehypoxanthine futalosine; Cyclic dehypoxanthine futalosine; 1,4-Dihydroxy-6-naphthoate; Shikonin; 2-Polyprenyl-6-hydroxyphenol; 2-Polyprenyl-6-methoxyphenol; 3,4-Dihydroxy-5-polyprenylbenzoate; 3-Methoxy-4-hydroxy-5-polyprenylbenzoate; 2-Methyl-6-solanyl-1,4-benzoquinol; Geranyl-hydroxybenzoate; 3''-Hydroxy-geranylhydroquinone; Deoxyshikonin; Dihydroechinofuran; Dihydroshikonofuran; Demethylmenaquinol; 2-Methoxy-6-all-trans-polyprenyl-1,4-benzoquinol; 5-Methoxy-2-methyl-3-(all-trans-polyprenyl)benzene-1,4-diol; 2,3-Epoxymenaquinone; 6-Geranylgeranyl-2-methylbenzene-1,4-diol; 6-Geranylgeranyl-2,3-dimethylbenzene-1,4-diol; 3-[(1-Carboxyvinyl)oxy]benzoate; 6-Amino-6-deoxyfutalosine; Demethylphylloquinol; 3-Demethylubiquinol; 2-Carboxy-1,4-naphthoquinone

This pathway is Ubiquinone and other terpenoid-quinone biosynthesis - Klebsiella michiganensis E718.
KEGG pathway koe00130
Class: Metabolism > Metabolism of cofactors and vitamins

Ubiquinone (UQ), also called coenzyme Q, and plastoquinone (PQ) are electron carriers in oxidative phosphorylation and photosynthesis, respectively. The quinoid nucleus of ubiquinone is derived from the shikimate pathway; 4-hydroxybenzoate is directly formed from chorismate in bacteria, while it can be formed from either chorismate or tyrosine in yeast. The following biosynthesis of terpenoid moiety involves reactions of prenylation, decarboxylation, and three hydroxylations alternating with three methylations. The order of these reactions are somewhat different between bacteria and yeast. Phylloquinone (vitamin K1), menaquinone (vitamin K2), and tocopherol (vitamin E) are fat-soluble vitamins. Phylloquinone is a compound present in all photosynthetic plants serving as a cofactor for photosystem I-mediated electron transport. Menaquinone is an obligatory component of the electron-transfer pathway in bacteria.

[Modules complete in this genome]
  Menaquinone biosynthesis, chorismate (+ polyprenyl-PP) => menaquinol (M00116)
  Ubiquinone biosynthesis, prokaryotes, chorismate (+ polyprenyl-PP) => ubiquinol (M00117)
  Ubiquinone biosynthesis, O2-independent, prokaryotes, chorismate (+ polyprenyl-PP) => ubiquinol (M00989)

[Related pathways]
  Oxidative phosphorylation; Phenylalanine, tyrosine and tryptophan biosynthesis; Terpenoid backbone biosynthesis
